Isopentenyl diphosphate biosynthesis via DXP pathway in Paraglaciecola arctica BSs20135

Class: Isoprenoid biosynthesis. Proteins placed by automatic annotation (unreviewed entries).

Sub-pathway: isopentenyl diphosphate from 1-deoxy-D-xylulose 5-phosphate
Step 1 of 6: 1-deoxy-D-xylulose-5-phosphate reductoisomerase (EC 1.1.1.267). Genes: dxr (GARC_2918, K6Y7H4)
  2-C-methyl-D-erythritol 4-phosphate + NADP(+) = 1-deoxy-D-xylulose 5-phosphate + NADPH + H(+) [RHEA:13717]
Step 2 of 6: 2-C-methyl-D-erythritol 4-phosphate cytidylyltransferase (EC 2.7.7.60). Genes: ispD (GARC_3772, K6Y9U9)
  2-C-methyl-D-erythritol 4-phosphate + CTP + H(+) = 4-CDP-2-C-methyl-D-erythritol + diphosphate [RHEA:13429]
Step 3 of 6: 4-(cytidine 5'-diphospho)-2-C-methyl-D-erythritol kinase (EC 2.7.1.148). Genes: ispE (GARC_5382, K6YVY7)
  4-CDP-2-C-methyl-D-erythritol + ATP = 4-CDP-2-C-methyl-D-erythritol 2-phosphate + ADP + H(+) [RHEA:18437]
Step 4 of 6: 2-C-methyl-D-erythritol 2,4-cyclodiphosphate synthase (EC 4.6.1.12). Genes: ispF (GARC_3771, K6ZBB1)
  4-CDP-2-C-methyl-D-erythritol 2-phosphate = 2-C-methyl-D-erythritol 2,4-cyclic diphosphate + CMP [RHEA:23864]
Step 5 of 6: (E)-4-hydroxy-3-methylbut-2-enyl-diphosphate synthase (flavodoxin) (EC 1.17.7.3). Genes: ispG (GARC_3954, K6YAE9)
  (2E)-4-hydroxy-3-methylbut-2-enyl diphosphate + oxidized [flavodoxin] + H2O + 2 H(+) = 2-C-methyl-D-erythritol 2,4-cyclic diphosphate + reduced [flavodoxin] [RHEA:43604]
Step 6 of 6: 4-hydroxy-3-methylbut-2-enyl diphosphate reductase (EC 1.17.7.4). Genes: ispH (GARC_1495, K6YPA8)
  isopentenyl diphosphate + 2 oxidized [2Fe-2S]-[ferredoxin] + H2O = (2E)-4-hydroxy-3-methylbut-2-enyl diphosphate + 2 reduced [2Fe-2S]-[ferredoxin] + 2 H(+) [RHEA:24488]
  dimethylallyl diphosphate + 2 oxidized [2Fe-2S]-[ferredoxin] + H2O = (2E)-4-hydroxy-3-methylbut-2-enyl diphosphate + 2 reduced [2Fe-2S]-[ferredoxin] + 2 H(+) [RHEA:24825]
